A KEGG organism pathway
Organism: Nocardioides panacisoli (Prokaryotes > Bacteria > Actinomycetota > Nocardioides)
The steps and any description are KEGG's general ones. This genome's genes are matched to them by orthology.

[Reactions]
* Dolichyl phosphate D-mannose + [Protein]-L-serine <=> Dolichyl phosphate + G13027 (R07620, EC 2.4.1.109). Catalysed by dolichyl-phosphate-mannose-protein mannosyltransferase: KUV85_10555.

Name of this pathway: Other types of O-glycan biosynthesis - Nocardioides panacisoli
KEGG pathway npc00514
Class: Metabolism > Glycan biosynthesis and metabolism
